One subsystem of EMBL GEMs Jannaschia pohangensis DSM 19073, a genome-scale metabolic model of Jannaschia pohangensis DSM 19073: 18 reactions and 12 genes.
The model file names no subsystems; reactions are grouped by the subsystem or pathway that their identifiers have in BiGG, VMH, KEGG or MetaCyc, so a group may be only a fragment of its pathway.

1. Homoserine O trans acetylase, EC 2.3.1.31
   Acetyl-CoA + L-Homoserine ⇌ CoA + O Acetyl L homoserine  (cytosol)
   Genes: WP_092777192.1 or WP_092778202.1

2. O acetylhomoserine  thiol  lyase, EC 2.5.1.49
   Hydrogen sulfide + O Acetyl L homoserine → Acetate + H+ + L-Homocysteine  (cytosol)
   Genes: WP_092776564.1 or WP_092778202.1

3. Adenosylhomocysteinase, EC 3.3.1.1
   S-Adenosyl-L-homocysteine + H2O ⇌ Adenosine + L-Homocysteine  (cytosol)
   Genes: WP_092784271.1

4. Methionine synthase, EC 2.1.1.13
   5-Methyltetrahydrofolate + L-Homocysteine → H+ + L-Methionine + 5,6,7,8-Tetrahydrofolate  (cytosol)
   Genes: WP_092776387.1 or WP_092777399.1

5. Methionine adenosyltransferase, EC 2.5.1.6
   ATP + H2O + L-Methionine → S-Adenosyl-L-methionine + Phosphate + Diphosphate  (cytosol)
   Genes: WP_092779097.1

6. Cytosine 5 methyltransferase, EC 2.1.1.37
   S-Adenosyl-L-methionine + Cytosine ⇌ S-Adenosyl-L-homocysteine + H+ + 5-Methylcytosine  (cytosol)

7. Methionine g lyase, EC 4.4.1.11
   H2O + L-Methionine → 2-Oxobutanoate + Ammonium + Methanethiol  (cytosol)
   Genes: WP_092776564.1

8. Methionine oxidation (spontaneous)
   Hydrogen peroxide + L-Methionine → H2O + L-Methionine Sulfoxide  (cytosol)
   Genes: none (spontaneous)

9. L-methionine-S-oxide reductase, EC 1.8.4.14
   L-Methionine Sulfoxide + Reduced thioredoxin → H2O + L-Methionine + Oxidized thioredoxin  (cytosol)
   Genes: (WP_092779179.1 and WP_092783350.1) or (WP_092779179.1 and WP_092784217.1)

10. Methionine oxidation 2 (spontaneous)
   Hydrogen peroxide + L-Methionine → H2O + L-methionine-R-sulfoxide  (cytosol)
   Genes: none (spontaneous)

11. L-methionine-R-sulfoxide reductase, EC 1.8.4.14
   L-methionine-R-sulfoxide + Reduced thioredoxin → H2O + L-Methionine + Oxidized thioredoxin  (cytosol)
   Genes: WP_092782808.1 or (WP_092782808.1 and WP_092783350.1) or (WP_092782808.1 and WP_092784217.1)

12. Metb1, EC 2.5.1.48
   L-Cysteine + O Acetyl L homoserine → Acetate + L-Cystathionine + H+  (cytosol)
   Genes: WP_092776564.1

13. Cystathionine g lyase, EC 4.4.1.1
   L-Cystathionine + H2O → 2-Oxobutanoate + L-Cysteine + Ammonium  (cytosol)
   Genes: WP_092776564.1

14. O-succinylhomoserine lyase (L-cysteine), EC 2.5.1.48
   L-Cysteine + O-Succinyl-L-homoserine → L-Cystathionine + H+ + Succinate  (cytosol)
   Genes: WP_092776564.1 or WP_092778202.1

15. Cystathionine b-lyase, EC 4.4.1.8
   L-Cystathionine + H2O → L-Homocysteine + Ammonium + Pyruvate  (cytosol)
   Genes: WP_092776564.1 or WP_092779007.1

16. Homoserine O-succinyltransferase, EC 2.3.1.46
   L-Homoserine + Succinyl-CoA → CoA + O-Succinyl-L-homoserine  (cytosol)
   Genes: WP_092777192.1

17. O-succinylhomoserine lyase (H2S), EC 2.5.1.48
   Hydrogen sulfide + O-Succinyl-L-homoserine → H+ + L-Homocysteine + Succinate  (cytosol)
   Genes: WP_092776564.1 or WP_092778202.1

18. O succinylhomoserine lyase  elimination   reversible, EC 4.2.99.9
   H2O + O-Succinyl-L-homoserine → 2-Oxobutanoate + H+ + Ammonium + Succinate  (cytosol)
   Genes: WP_092776564.1

Genes: WP_092784271.1, WP_092776564.1, WP_092778202.1, WP_092779007.1, WP_092777192.1, WP_092779097.1, WP_092776387.1, WP_092777399.1, WP_092779179.1, WP_092783350.1, WP_092784217.1, WP_092782808.1

Subsystem: Methionine Metabolism